# Other glycan degradation - Akkermansia glycaniphila
KEGG pathway agl00511
Organism: Akkermansia glycaniphila (Prokaryotes > Bacteria > Verrucomicrobiota > Akkermansia)
Genes are placed on KEGG's reference pathway by orthology. The organism may not use every step.
Class: Metabolism > Glycan biosynthesis and metabolism

Genes
- PYTT_0238: sialidases [K01186; EC 3.2.1.18]
- PYTT_0254: sialidases [K01186; EC 3.2.1.18]
- PYTT_0662: sialidases [K01186; EC 3.2.1.18]
- PYTT_0365: sialidases [K01186; EC 3.2.1.18]
- PYTT_1909: sialidases [K01186; EC 3.2.1.18]
- PYTT_0192: glycoside hydrolase catalytic domain [K01190; EC 3.2.1.23]
- PYTT_1581: glycoside hydrolase superfamily [K01190; EC 3.2.1.23]
- PYTT_0736: beta galactosidase small chain [K01190; EC 3.2.1.23]
- PYTT_2284: glycoside hydrolase catalytic domain [K01190; EC 3.2.1.23]
- PYTT_0507: invasin/intimin cell-adhesion fragments [K01190; EC 3.2.1.23]
- PYTT_1481: beta galactosidase small chain [K01190; EC 3.2.1.23]
- PYTT_1906: glycoside hydrolase catalytic domain [K01190; EC 3.2.1.23]
- PYTT_1907: glycoside hydrolase catalytic domain [K01190; EC 3.2.1.23]
- PYTT_0795: beta-hexosaminidase [K12373; EC 3.2.1.52]
- PYTT_2248: beta-hexosaminidase [K12373; EC 3.2.1.52]
- PYTT_0523: beta-hexosaminidase [K12373; EC 3.2.1.52]
- PYTT_1433: beta-hexosaminidase [K12373; EC 3.2.1.52]
- PYTT_0004: beta-hexosaminidase [K12373; EC 3.2.1.52]
- PYTT_0908: beta-hexosaminidase [K12373; EC 3.2.1.52]
- PYTT_0909: beta-hexosaminidase [K12373; EC 3.2.1.52]
- PYTT_1475: beta-hexosaminidase [K12373; EC 3.2.1.52]
- PYTT_0035: beta-hexosaminidase [K12373; EC 3.2.1.52]
- PYTT_2455: beta-hexosaminidase [K12373; EC 3.2.1.52]
- PYTT_1090: beta-hexosaminidase [K12373; EC 3.2.1.52]
- PYTT_0226: alpha-l-fucosidase [K01206; EC 3.2.1.51]
- PYTT_1171: alpha-l-fucosidase [K01206; EC 3.2.1.51]
- PYTT_0334: alpha-l-fucosidase [K01206; EC 3.2.1.51]
- PYTT_1227: alpha-l-fucosidase [K01206; EC 3.2.1.51]
- PYTT_0866: alpha-l-fucosidase [K01206; EC 3.2.1.51]
- PYTT_0098: alpha-l-fucosidase [K01206; EC 3.2.1.51]
- PYTT_1994: alpha-l-fucosidase [K01206; EC 3.2.1.51]
- PYTT_0217: six-hairpin glycosidase-like [K15923; EC 3.2.1.51]
- PYTT_1956: six-hairpin glycosidase-like [K15923; EC 3.2.1.51]
- PYTT_2486: six-hairpin glycosidase [K15923; EC 3.2.1.51]
- PYTT_1673: six-hairpin glycosidase [K15923; EC 3.2.1.51]
